Organism: Halohasta litchfieldiae tADL, genome GCF_002788215.1 (Euryarchaeota); 6 of 10 orthologous groups of one pathway present.

- AcoB, Pyruvate/2-oxoglutarate/acetoin dehydrogenase complex, dehydrogenase (E1) component, beta subunit (COG0022; EC 1.2.4.1): HALTADL_RS10455 (WP_089671950.1, 339 aa)
  N(6)-[(R)-lipoyl]-L-lysyl-[protein] + pyruvate + H(+) = N(6)-[(R)-S(8)-acetyldihydrolipoyl]-L-lysyl-[protein] + CO2
- AceF, Pyruvate/2-oxoglutarate dehydrogenase complex, dihydrolipoamide acyltransferase (E2) component (COG0508; EC 2.3.1.12): HALTADL_RS10450 (WP_089671948.1, 525 aa)
  N(6)-[(R)-dihydrolipoyl]-L-lysyl-[protein] + acetyl-CoA = N(6)-[(R)-S(8)-acetyldihydrolipoyl]-L-lysyl-[protein] + CoA
- PorA, Pyruvate:ferredoxin oxidoreductase or related 2-oxoacid:ferredoxin oxidoreductase, alpha subunit (COG0674; EC 1.2.7.1): HALTADL_RS01875 (WP_089672092.1, 632 aa), HALTADL_RS04975 (WP_089673341.1, 586 aa)
  2 oxidized [2Fe-2S]-[ferredoxin] + pyruvate + CoA = 2 reduced [2Fe-2S]-[ferredoxin] + acetyl-CoA + CO2 + H(+)
- PorB, Pyruvate:ferredoxin oxidoreductase or related 2-oxoacid:ferredoxin oxidoreductase, beta subunit (COG1013; EC 1.2.7.1): HALTADL_RS01880 (WP_089672089.1, 312 aa), HALTADL_RS04970 (WP_089673340.1, 287 aa)
  2 oxidized [2Fe-2S]-[ferredoxin] + pyruvate + CoA = 2 reduced [2Fe-2S]-[ferredoxin] + acetyl-CoA + CO2 + H(+)
- PorG, Pyruvate:ferredoxin oxidoreductase or related 2-oxoacid:ferredoxin oxidoreductase, gamma subunit (COG1014; EC 1.2.7.1): HALTADL_RS01875 (WP_089672092.1, 632 aa), HALTADL_RS04975 (WP_089673341.1, 586 aa)
  2 oxidized [2Fe-2S]-[ferredoxin] + pyruvate + CoA = 2 reduced [2Fe-2S]-[ferredoxin] + acetyl-CoA + CO2 + H(+)
- AcoA, TPP-dependent pyruvate or acetoin dehydrogenase subunit alpha (COG1071; EC 1.2.4.1): HALTADL_RS10460 (WP_089671952.1, 367 aa)
  N(6)-[(R)-lipoyl]-L-lysyl-[protein] + pyruvate + H(+) = N(6)-[(R)-S(8)-acetyldihydrolipoyl]-L-lysyl-[protein] + CO2
Not found in this genome: PorD (COG1144), PflD (COG1882), AceE (COG2609), PDC1 (COG3961)

Pathway or system: Pyruvate oxidation.
